5-phospho-alpha-D-ribose 1-diphosphate biosynthesis in Stappia taiwanensis

Class: Metabolic intermediate biosynthesis. Proteins placed by automatic annotation (unreviewed entries).

Sub-pathway: 5-phospho-alpha-D-ribose 1-diphosphate from D-ribose 5-phosphate (route I)
Step 1 of 1: ribose-phosphate diphosphokinase (EC 2.7.6.1). Genes: prs (H1W37_06110, A0A838XVX9)
  D-ribose 5-phosphate + ATP = 5-phospho-alpha-D-ribose 1-diphosphate + AMP + H(+) [RHEA:15609]

Sub-pathway: 5-phospho-alpha-D-ribose 1-diphosphate from D-ribose 5-phosphate (route II)
Step 3 of 3: ribose 1,5-bisphosphate phosphokinase (EC 2.7.4.23). Genes: phnN (H1W37_06550, A0A838XQH4)
  alpha-D-ribose 1,5-bisphosphate + ATP = 5-phospho-alpha-D-ribose 1-diphosphate + ADP [RHEA:20109]

Not placed at a step:
Member: phosphopentomutase (EC 5.4.2.7). Genes: deoB (H1W37_14070, A0A838XW07)
  2-deoxy-alpha-D-ribose 1-phosphate = 2-deoxy-D-ribose 5-phosphate [RHEA:27658]
  alpha-D-ribose 1-phosphate = D-ribose 5-phosphate [RHEA:18793]
